Organism: Allobosea psychrotolerans. Proteins placed by automatic annotation (unreviewed entries).

Member: alpha,alpha-trehalose-phosphate synthase (UDP-forming) (EC 2.4.1.15). Genes: CYD53_104389 (A0A2S4MF97)
  D-glucose 6-phosphate + UDP-alpha-D-glucose = alpha,alpha-trehalose 6-phosphate + UDP + H(+) [RHEA:18889]
Member: trehalose-phosphatase (EC 3.1.3.12). Genes: CYD53_104388 (A0A2S4MFG4)
  alpha,alpha-trehalose 6-phosphate + H2O = alpha,alpha-trehalose + phosphate [RHEA:23420]

Pathway: trehalose biosynthesis (glycan biosynthesis) in Allobosea psychrotolerans.
